Osmoregulated periplasmic glucan (OPG) biosynthesis in Zymomonas mobilis subsp. mobilis ZM4 = ATCC 31821

Class: Glycan metabolism. Proteins placed by automatic annotation (unreviewed entries).

Other members. Genes: ZMO0905 (Q5NP31)
